XMP biosynthesis via de novo pathway in Variovorax guangxiensis

Class: Purine metabolism. Proteins placed by automatic annotation (unreviewed entries).

Sub-pathway: XMP from IMP
Step 1 of 1: IMP dehydrogenase (EC 1.1.1.205). Genes: guaB (GGD71_002548, A0A433MEI1), guaB (EAH82_03575, A0A502DYH7)
  IMP + NAD(+) + H2O = XMP + NADH + H(+) [RHEA:11708]
